Organism: Aureobasidium namibiae CBS 147.97. Proteins placed by automatic annotation (unreviewed entries).

Sub-pathway: (S)-dihydroorotate from bicarbonate
Step 2 of 3: aspartate carbamoyltransferase (EC 2.1.3.2); carbamoyl-phosphate synthase (glutamine-hydrolyzing) (EC 6.3.5.5); carbamoyl-phosphate synthase (ammonia) (EC 6.3.4.16); glutaminase (EC 3.5.1.2). Genes: M436DRAFT_47038 (A0A074XDY5)
  carbamoyl phosphate + L-aspartate = N-carbamoyl-L-aspartate + phosphate + H(+) [RHEA:20013]
  hydrogencarbonate + L-glutamine + 2 ATP + H2O = carbamoyl phosphate + L-glutamate + 2 ADP + phosphate + 2 H(+) [RHEA:18633]
  hydrogencarbonate + NH4(+) + 2 ATP = carbamoyl phosphate + 2 ADP + phosphate + 2 H(+) [RHEA:18029]
  L-glutamine + H2O = L-glutamate + NH4(+) [RHEA:15889]

Sub-pathway: orotate from (S)-dihydroorotate (quinone route)
Step 1 of 1: dihydroorotate dehydrogenase (quinone) (EC 1.3.5.2). Genes: M436DRAFT_41091 (A0A074X035)
  (S)-dihydroorotate + a quinone = orotate + a quinol [RHEA:30187]

Sub-pathway: UMP from orotate
Step 1 of 2: orotate phosphoribosyltransferase (EC 2.4.2.10). Genes: M436DRAFT_70813 (A0A074WQ57)
  orotidine 5'-phosphate + diphosphate = orotate + 5-phospho-alpha-D-ribose 1-diphosphate [RHEA:10380]
Step 2 of 2: orotidine-5'-phosphate decarboxylase (EC 4.1.1.23). Genes: M436DRAFT_35954 (A0A074WWQ4)
  orotidine 5'-phosphate + H(+) = UMP + CO2 [RHEA:11596]

Not placed at a step:
Member: dihydroorotate oxidase (fumarate) (EC 1.3.98.1). Genes: M436DRAFT_54243 (A0A074WAQ2)
  (S)-dihydroorotate + fumarate = orotate + succinate [RHEA:30059]
Other members. Genes: M436DRAFT_37732 (A0A074XQN4)

Pathway: UMP biosynthesis via de novo pathway (pyrimidine metabolism) in Aureobasidium namibiae CBS 147.97.
